Organism: Tripterygium wilfordii
Source: MapMan bin assignment (PLAZA 5.0)

Genes assigned to this bin (2):
- TWI15G0979
- TWI81G0841

MapMan bin: Secondary metabolism > phenolics > flavonoid biosynthesis > dihydroflavonols > flavonoid 3'-hydroxylase
Identifier: 9.2.2.5.1
Parent bin: Secondary metabolism > phenolics > flavonoid biosynthesis > dihydroflavonols
